DTTP biosynthesis in Marinobacterium iners DSM 11526

Class: Pyrimidine metabolism. Proteins placed by automatic annotation (unreviewed entries).

Member: thymidylate synthase (EC 2.1.1.45). Genes: thyA (SAMN02745729_10787, A0A1H4E015)
  dUMP + (6R)-5,10-methylene-5,6,7,8-tetrahydrofolate = 7,8-dihydrofolate + dTMP [RHEA:12104]
